MapMan bin: Protein biosynthesis > ribosome biogenesis > large ribosomal subunit (LSU) > LSU proteome > component RPL13a
Species: Acer truncatum
Database: MapMan bin assignment (PLAZA 5.0)
Identifier: 17.1.2.1.14
Parent bin: Protein biosynthesis > ribosome biogenesis > large ribosomal subunit (LSU) > LSU proteome

Genes assigned to this bin (2):
- Atru.chr5.1835
- Atru.chr4.1712
